One subsystem of EMBL GEMs Nitrosospira briensis Nsp8, a genome-scale metabolic model of Nitrosospira briensis Nsp8: 3 reactions and 2 genes.
The model file names no subsystems; reactions are grouped by the subsystem or pathway that their identifiers have in BiGG, VMH, KEGG or MetaCyc, so a group may be only a fragment of its pathway.

1. DCTP deaminase, EC 3.5.4.13
   CTP + H+ + H2O => Ammonium + UTP  (cytosol)
   Genes: WP_074797427.1

2. ITP:cytidine 5'-phosphotransferase, EC 2.7.1.48
   Cytidine + ITP => CMP + H+ + IDP  (cytosol)

3. Pyruvate kinase(5), EC 2.7.1.40
   H+ + IDP + Phosphoenolpyruvate => ITP + Pyruvate  (cytosol)
   Genes: WP_083396605.1

Genes: WP_074797427.1, WP_083396605.1

Subsystem: Pyrimidine metabolism